Phenylalanine, tyrosine and tryptophan biosynthesis - Acinetobacter gyllenbergii
KEGG pathway agyl00400
Organism: Acinetobacter gyllenbergii (Prokaryotes > Bacteria > other Gammaproteobacteria > Acinetobacter)
Derived from the reference map by orthology, which does not show that the pathway is active here.
Class: Metabolism > Amino acid metabolism

[Shikimate pathway, phosphoenolpyruvate + erythrose-4P => chorismate (module M00022, complete in this genome)]
(1) Phosphoenolpyruvate + D-Erythrose 4-phosphate => 2-Dehydro-3-deoxy-D-arabino-heptonate 7-phosphate. Phosphoenolpyruvate + D-Erythrose 4-phosphate + H2O <=> 2-Dehydro-3-deoxy-D-arabino-heptonate 7-phosphate + Orthophosphate (R01826, EC 2.5.1.54). Catalysed by 3-deoxy-7-phosphoheptulonate synthase: FPL18_15950, FPL18_17405.
(2) 2-Dehydro-3-deoxy-D-arabino-heptonate 7-phosphate => 3-Dehydroquinate. 2-Dehydro-3-deoxy-D-arabino-heptonate 7-phosphate <=> 3-Dehydroquinate + Orthophosphate (R03083, EC 4.2.3.4). Catalysed by 3-dehydroquinate synthase: aroB (FPL18_08505).
(3) 3-Dehydroquinate <=> 3-Dehydroshikimate. 3-Dehydroquinate <=> 3-Dehydroshikimate + H2O (R03084, EC 4.2.1.10). Catalysed by 3-dehydroquinate dehydratase I: FPL18_19105; 3-dehydroquinate dehydratase II: aroQ (FPL18_15285).
(4) 3-Dehydroshikimate <=> Shikimate. Shikimate + NADP+ <=> 3-Dehydroshikimate + NADPH + H+ (R02413, EC 1.1.1.25). Catalysed by shikimate dehydrogenase: aroE (FPL18_08960).
(5) Shikimate => Shikimate 3-phosphate. ATP + Shikimate <=> ADP + Shikimate 3-phosphate (R02412, EC 2.7.1.71). Catalysed by shikimate kinase: aroK (FPL18_08500).
(6) Shikimate 3-phosphate <=> 5-O-(1-Carboxyvinyl)-3-phosphoshikimate. Phosphoenolpyruvate + Shikimate 3-phosphate <=> Orthophosphate + 5-O-(1-Carboxyvinyl)-3-phosphoshikimate (R03460, EC 2.5.1.19). Catalysed by cyclohexadieny/prephenate dehydrogenase / 3-phosphoshikimate 1-carboxyvinyltransferase: FPL18_18005.
(7) 5-O-(1-Carboxyvinyl)-3-phosphoshikimate => Chorismate. 5-O-(1-Carboxyvinyl)-3-phosphoshikimate <=> Chorismate + Orthophosphate (R01714, EC 4.2.3.5). Catalysed by chorismate synthase: aroC (FPL18_16160).

[Tryptophan biosynthesis, chorismate => tryptophan (module M00023, complete in this genome)]
(1) Chorismate => Anthranilate. Chorismate + Ammonia <=> Anthranilate + Pyruvate + H2O (R00985, EC 4.1.3.27). Catalysed by anthranilate synthase component I: trpE (FPL18_05400); anthranilate synthase component II: FPL18_12670. Alternatively: Chorismate + L-Glutamine <=> Anthranilate + Pyruvate + L-Glutamate (R00986, EC 4.1.3.27). Catalysed by anthranilate synthase component I: trpE; anthranilate synthase component II: FPL18_12670.
(2) Anthranilate <=> N-(5-Phospho-D-ribosyl)anthranilate. N-(5-Phospho-D-ribosyl)anthranilate + Diphosphate <=> Anthranilate + 5-Phospho-alpha-D-ribose 1-diphosphate (R01073, EC 2.4.2.18). Catalysed by anthranilate phosphoribosyltransferase: trpD (FPL18_12650).
(3) N-(5-Phospho-D-ribosyl)anthranilate <=> 1-(2-Carboxyphenylamino)-1-deoxy-D-ribulose 5-phosphate (R03509, EC 5.3.1.24). Catalysed by phosphoribosylanthranilate isomerase: FPL18_10340.
(4) 1-(2-Carboxyphenylamino)-1-deoxy-D-ribulose 5-phosphate <=> Indoleglycerol phosphate. 1-(2-Carboxyphenylamino)-1-deoxy-D-ribulose 5-phosphate <=> Indoleglycerol phosphate + CO2 + H2O (R03508, EC 4.1.1.48). Catalysed by indole-3-glycerol phosphate synthase: trpC (FPL18_12645).
(5) Indoleglycerol phosphate <=> L-Tryptophan. L-Serine + Indoleglycerol phosphate <=> L-Tryptophan + D-Glyceraldehyde 3-phosphate + H2O (R02722, EC 4.2.1.20). Catalysed by tryptophan synthase alpha chain: FPL18_10385; tryptophan synthase beta chain: trpB (FPL18_10345), trpB (FPL18_16150).

[Phenylalanine biosynthesis, chorismate => phenylpyruvate => phenylalanine (module M00024, complete in this genome)]
(1) Chorismate <=> Prephenate (R01715, EC 5.4.99.5). Catalysed by chorismate mutase / prephenate dehydratase: pheA (FPL18_18010).
(2) Prephenate => Phenylpyruvate. Prephenate <=> Phenylpyruvate + H2O + CO2 (R01373, EC 4.2.1.51). Catalysed by chorismate mutase / prephenate dehydratase: pheA.
(3) Phenylpyruvate <=> L-Phenylalanine. L-Phenylalanine + 2-Oxoglutarate <=> Phenylpyruvate + L-Glutamate (R00694, EC 2.6.1.1, 2.6.1.57, 2.6.1.9). Catalysed by aspartate aminotransferase: FPL18_12740; histidinol-phosphate aminotransferase: FPL18_03460; aromatic-amino-acid transaminase: FPL18_06525.

[Tyrosine biosynthesis, chorismate => arogenate => tyrosine (module M00040, complete in this genome)]
(1) Chorismate <=> Prephenate. Reaction R01715 (pheA), as in step 1 of module M00024.
(2) Prephenate => L-Arogenate. Oxaloacetate + L-Arogenate <=> L-Aspartate + Prephenate (R01731, EC 2.6.1.57). Catalysed by aromatic-amino-acid transaminase: FPL18_06525.
(3) L-Arogenate => L-Tyrosine. L-Arogenate + NAD+ <=> L-Tyrosine + CO2 + NADH + H+ (R00732, EC 1.3.1.43). Catalysed by cyclohexadieny/prephenate dehydrogenase / 3-phosphoshikimate 1-carboxyvinyltransferase: FPL18_18005.

[Tyrosine biosynthesis, chorismate => HPP => tyrosine (module M00025, partly present)]
(1) Chorismate <=> Prephenate. Reaction R01715 (pheA), as in step 1 of module M00024.
(2) Prephenate <=> 3-(4-Hydroxyphenyl)pyruvate. Prephenate + NAD+ <=> 3-(4-Hydroxyphenyl)pyruvate + CO2 + NADH + H+ (R01728, EC 1.3.1.12). Catalysed by cyclohexadieny/prephenate dehydrogenase / 3-phosphoshikimate 1-carboxyvinyltransferase: FPL18_18005.
(3) 3-(4-Hydroxyphenyl)pyruvate <=> L-Tyrosine. L-Tyrosine + 2-Oxoglutarate <=> 3-(4-Hydroxyphenyl)pyruvate + L-Glutamate (R00734, EC 2.6.1.1, 2.6.1.57, 2.6.1.9). Catalysed by aspartate aminotransferase: FPL18_12740; histidinol-phosphate aminotransferase: FPL18_03460; aromatic-amino-acid transaminase: FPL18_06525.

[Further reactions]
* L-Arogenate => L-Phenylalanine. L-Arogenate <=> L-Phenylalanine + H2O + CO2 (R00691, EC 4.2.1.51). Catalysed by chorismate mutase / prephenate dehydratase: pheA.
* 3-Dehydroshikimate => 3,4-Dihydroxybenzoate. 3-Dehydroshikimate <=> 3,4-Dihydroxybenzoate + H2O (R01627, EC 4.2.1.118). Catalysed by 3-dehydroshikimate dehydratase: FPL18_19100.
* Shikimate <=> 3-Dehydroshikimate. Shikimate + PQQ <=> 3-Dehydroshikimate + PQQH2 (R02415, EC 1.1.5.8). Catalysed by quinate dehydrogenase (quinone): FPL18_19090.
* Indoleglycerol phosphate <=> Indole. Indoleglycerol phosphate <=> Indole + D-Glyceraldehyde 3-phosphate (R02340, EC 4.2.1.20). Catalysed by tryptophan synthase alpha chain: FPL18_10385; tryptophan synthase beta chain: trpB.
* Indole => L-Tryptophan. L-Serine + Indole <=> L-Tryptophan + H2O (R00674, EC 4.2.1.20). Catalysed by tryptophan synthase alpha chain: FPL18_10385; tryptophan synthase beta chain: trpB.
* Quinate <=> 3-Dehydroquinate. Quinate + PQQ <=> PQQH2 + 3-Dehydroquinate (R01873, EC 1.1.5.8). Catalysed by quinate dehydrogenase (quinone): FPL18_19090.

[Modules complete in this genome]
* Shikimate pathway, phosphoenolpyruvate + erythrose-4P => chorismate (M00022)
* Tryptophan biosynthesis, chorismate => tryptophan (M00023)
* Phenylalanine biosynthesis, chorismate => phenylpyruvate => phenylalanine (M00024)
* Tyrosine biosynthesis, chorismate => arogenate => tyrosine (M00040)
